Pathway: Secondary bile acid biosynthesis - Blautia luti
KEGG pathway blui00121
Organism: Blautia luti (Prokaryotes > Bacteria > Clostridia > Blautia)
Genes are placed on KEGG's reference pathway by orthology. The organism may not use every step.
Only part of this genome's gene assignments is listed here.
Class: Metabolism > Lipid metabolism

[Genes]
bsh_1 (Blut17040_02510): choloylglycine hydrolase [K01442; EC 3.5.1.24]
bsh_2 (Blut17040_34050): choloylglycine hydrolase [K01442; EC 3.5.1.24]
fabG_4 (Blut17040_33780): 3-oxoacyl-[acyl-carrier-protein] reductase [K22605; EC 1.1.1.392]
